EMBL GEMs Microbacterium ginsengisoli DSM 18659: Cell Envelope Biosynthesis
Organism: Microbacterium ginsengisoli DSM 18659
112 reactions and 37 genes.
The model file names no subsystems; reactions are grouped by the subsystem or pathway that their identifiers have in BiGG, VMH, KEGG or MetaCyc, so a group may be only a fragment of its pathway.

- Acetoacetyl-ACP + H+ + NADPH <-> (3R)-3-Hydroxyacyl-[acyl-carrier protein] + NADP+ in the cytosol. 3-oxoacyl-[acyl-carrier-protein] reductase (n-C4:0) (EC 1.1.1.100), encoded by RR49_RS07435 or RR49_RS09345 or RR49_RS09950 or fabG or RR49_RS13065 or WP_045248590.1.
- (3R)-3-Hydroxyacyl-[acyl-carrier protein] -> But-2-enoyl-[acyl-carrier protein] + H2O in the cytosol. 3-hydroxyacyl-[acyl-carrier-protein] dehydratase (n-C4:0) (EC 4.2.1.58), no gene assigned.
- But-2-enoyl-[acyl-carrier protein] + H+ + NADH -> Butyryl-ACP (n-C4:0ACP) + NAD+ in the cytosol. Enoyl-[acyl-carrier-protein] reductase (NADH) (n-C4:0) (EC 2.3.1.-), no gene assigned.
- Butyryl-ACP (n-C4:0ACP) + H+ + Malonyl-[acyl-carrier protein] -> 3-Oxohexanoyl-[acyl-carrier protein] + Acyl carrier protein + CO2 in the cytosol. 3-oxoacyl-[acyl-carrier-protein] synthase (n-C6:0) (EC 2.3.1.86), encoded by RR49_RS04490.
- 3-Oxohexanoyl-[acyl-carrier protein] + H+ + NADPH <-> (R)-3-Hydroxyhexanoyl-[acyl-carrier protein] + NADP+ in the cytosol. 3-oxoacyl-[acyl-carrier-protein] reductase (n-C6:0) (EC 2.3.1.86), encoded by RR49_RS07435 or RR49_RS09345 or RR49_RS09950 or fabG or RR49_RS13065 or WP_045248590.1.
- (R)-3-Hydroxyhexanoyl-[acyl-carrier protein] -> H2O + Trans-Hex-2-enoyl-[acyl-carrier protein] in the cytosol. 3-hydroxyacyl-[acyl-carrier-protein] dehydratase (n-C6:0) (EC 4.2.1.59), no gene assigned.
- H+ + NADH + Trans-Hex-2-enoyl-[acyl-carrier protein] -> Hexanoyl-ACP (n-C6:0ACP) + NAD+ in the cytosol. Enoyl-[acyl-carrier-protein] reductase (NADH) (n-C6:0) (EC 2.3.1.-), no gene assigned.
- H+ + Hexanoyl-ACP (n-C6:0ACP) + Malonyl-[acyl-carrier protein] -> 3-Oxooctanoyl-[acyl-carrier protein] + Acyl carrier protein + CO2 in the cytosol. 3-oxoacyl-[acyl-carrier-protein] synthase (n-C8:0) (EC 2.3.1.86), encoded by RR49_RS04490.
- 3-Oxooctanoyl-[acyl-carrier protein] + H+ + NADPH <-> (R)-3-Hydroxyoctanoyl-[acyl-carrier protein] + NADP+ in the cytosol. 3-oxoacyl-[acyl-carrier-protein] reductase (n-C8:0) (EC 2.3.1.86), encoded by RR49_RS07435 or RR49_RS09345 or RR49_RS09950 or fabG or RR49_RS13065 or WP_045248590.1.
- Acyl carrier protein + ATP + Tetradecanoate (n-C14:0) -> AMP + Myristoyl-ACP (n-C14:0ACP) + Diphosphate in the cytosol. Acyl-[acyl-carrier-protein] synthetase (n-C14:0) (EC 6.2.1.20), encoded by RR49_RS06090.
- H+ + Malonyl-[acyl-carrier protein] + Myristoyl-ACP (n-C14:0ACP) -> 3-Oxohexadecanoyl-[acyl-carrier protein] + Acyl carrier protein + CO2 in the cytosol. 3-oxoacyl-[acyl-carrier-protein] synthase (n-C16:0) (EC 2.3.1.86), encoded by RR49_RS04490.
- 3-Oxohexadecanoyl-[acyl-carrier protein] + H+ + NADPH <-> R-3-hydroxypalmitoyl-[acyl-carrier protein] + NADP+ in the cytosol. 3-oxoacyl-[acyl-carrier-protein] reductase (n-C16:0) (EC 2.3.1.86), encoded by RR49_RS07435 or RR49_RS09345 or RR49_RS09950 or fabG or RR49_RS13065 or WP_045248590.1.
- R-3-hydroxypalmitoyl-[acyl-carrier protein] -> H2O + Trans-Hexadec-2-enoyl-[acyl-carrier protein] in the cytosol. 3-hydroxyacyl-[acyl-carrier-protein] dehydratase (n-C16:0) (EC 4.2.1.59), no gene assigned.
- H+ + NADH + Trans-Hexadec-2-enoyl-[acyl-carrier protein] -> NAD+ + Palmitoyl-ACP (n-C16:0ACP) in the cytosol. Enoyl-[acyl-carrier-protein] reductase (NADH) (n-C16:0) (EC 1.3.1.9), no gene assigned.
- H+ + Malonyl-[acyl-carrier protein] + Palmitoyl-ACP (n-C16:0ACP) -> 3-Oxooctadecanoyl-[acyl-carrier protein] + Acyl carrier protein + CO2 in the cytosol. 3-oxoacyl-[acyl-carrier-protein] synthase (n-C18:0) (EC 2.3.1.41), encoded by RR49_RS04490.
- 3-Oxooctadecanoyl-[acyl-carrier protein] + H+ + NADPH <-> (R)-3-Hydroxyoctadecanoyl-[acyl-carrier protein] + NADP+ in the cytosol. 3-oxoacyl-[acyl-carrier-protein] reductase (n-C18:0) (EC 1.1.1.100), encoded by RR49_RS07435 or RR49_RS09345 or RR49_RS09950 or fabG or RR49_RS13065 or WP_045248590.1.
- (R)-3-Hydroxyoctadecanoyl-[acyl-carrier protein] -> H2O + Trans-octadec-2-enoyl-[acyl-carrier protein] in the cytosol. 3-hydroxyacyl-[acyl-carrier-protein] dehydratase (n-C18:0) (EC 4.2.1.61), no gene assigned.
- H+ + NADH + Trans-octadec-2-enoyl-[acyl-carrier protein] -> NAD+ + Octadecanoyl-ACP (n-C18:0ACP) in the cytosol. Enoyl-[acyl-carrier-protein] reductase (NADH) (n-C18:0) (EC 1.3.1.9), no gene assigned.
- Acyl carrier protein + ATP + Tetradecenoate (n-C14:1) -> AMP + Diphosphate + Cis-tetradec-7-enoyl-[acyl-carrier protein] (n-C14:1) in the cytosol. Acyl-[acyl-carrier-protein] synthetase  (n-C14:1) (EC 6.2.1.20), encoded by RR49_RS06090.
- H+ + Malonyl-[acyl-carrier protein] + Cis-tetradec-7-enoyl-[acyl-carrier protein] (n-C14:1) -> 3-oxo-cis-palm-9-eoyl-[acyl-carrier protein] + Acyl carrier protein + CO2 in the cytosol. 3-oxoacyl-[acyl-carrier-protein] synthase (n-C16:1) (EC 2.3.1.41), encoded by RR49_RS04490.
- 3-oxo-cis-palm-9-eoyl-[acyl-carrier protein] + H+ + NADPH -> (R)-3-hydroxy-cis-palm-9-eoyl-[acyl-carrier protein] + NADP+ in the cytosol. 3-oxoacyl-[acyl-carrier-protein] reductase (n-C16:1) (EC 1.1.1.100), encoded by RR49_RS07435 or RR49_RS09345 or RR49_RS09950 or fabG or RR49_RS13065 or WP_045248590.1.
- (R)-3-hydroxy-cis-palm-9-eoyl-[acyl-carrier protein] -> H2O + Trans-3-cis-9-palmitoleoyl-[acyl-carrier protein] in the cytosol. 3-hydroxyacyl-[acyl-carrier-protein] dehydratase (n-C16:1) (EC 4.2.1.61), no gene assigned.
- H+ + NADH + Trans-3-cis-9-palmitoleoyl-[acyl-carrier protein] -> Cis-hexadec-9-enoyl-[acyl-carrier protein] (n-C16:1) + NAD+ in the cytosol. Enoyl-[acyl-carrier-protein] reductase (NADH) (n-C16:1) (EC 1.3.1.9), no gene assigned.
- H+ + Cis-hexadec-9-enoyl-[acyl-carrier protein] (n-C16:1) + Malonyl-[acyl-carrier protein] -> 3-oxo-cis-vacc-11-enoyl-[acyl-carrier protein] + Acyl carrier protein + CO2 in the cytosol. 3-oxoacyl-[acyl-carrier-protein] synthase (n-C18:1) (EC 2.3.1.179), encoded by RR49_RS04490.
- 3-oxo-cis-vacc-11-enoyl-[acyl-carrier protein] + H+ + NADPH -> (R)-3-hydroxy-cis-vacc-11-enoyl-[acyl-carrier protein] + NADP+ in the cytosol. 3-oxoacyl-[acyl-carrier-protein] reductase (n-C18:1) (EC 1.1.1.100), encoded by RR49_RS07435 or RR49_RS09345 or RR49_RS09950 or fabG or RR49_RS13065 or WP_045248590.1.
- (R)-3-hydroxy-cis-vacc-11-enoyl-[acyl-carrier protein] -> H2O + Trans-3-cis-11-vacceoyl-[acyl-carrier protein] in the cytosol. 3-hydroxyacyl-[acyl-carrier-protein] dehydratase (n-C18:1) (EC 4.2.1.61), no gene assigned.
- H+ + NADH + Trans-3-cis-11-vacceoyl-[acyl-carrier protein] -> NAD+ + Cis-octadec-11-enoyl-[acyl-carrier protein] (n-C18:1) in the cytosol. Enoyl-[acyl-carrier-protein] reductase (NADH) (n-C18:1) (EC 1.3.1.9), no gene assigned.
- Acyl carrier protein + ATP + Hexadecanoate (n-C16:0) -> AMP + Palmitoyl-ACP (n-C16:0ACP) + Diphosphate in the cytosol. Acyl-[acyl-carrier-protein] synthetase  (n-C16:0) (EC 6.2.1.20), encoded by RR49_RS06090.
- Acyl carrier protein + ATP + Hexadecenoate (n-C16:1) -> AMP + Cis-hexadec-9-enoyl-[acyl-carrier protein] (n-C16:1) + Diphosphate in the cytosol. Acyl-[acyl-carrier-protein] synthetase  (n-C16:1), encoded by RR49_RS06090.
- H2O + Cis-hexadec-9-enoyl-[acyl-carrier protein] (n-C16:1) -> Acyl carrier protein + H+ + Hexadecenoate (n-C16:1) in the cytosol. Fatty-acyl-ACP hydrolase (EC 3.1.2.14), no gene assigned.
- Acyl carrier protein + ATP + Octadecenoate (n-C18:1) -> AMP + Cis-octadec-11-enoyl-[acyl-carrier protein] (n-C18:1) + Diphosphate in the cytosol. Acyl-[acyl-carrier-protein] synthetase  (n-C18:1), encoded by RR49_RS06090.
- Acyl carrier protein + ATP + Octadecanoate (n-C18:0) -> AMP + Octadecanoyl-ACP (n-C18:0ACP) + Diphosphate in the cytosol. Acyl-[acyl-carrier-protein] synthetase  (n-C18:0) (EC 6.2.1.20), encoded by RR49_RS06090.
- Acyl carrier protein + ATP + Dodecanoate (n-C12:0) -> AMP + Dodecanoyl-ACP (n-C12:0ACP) + Diphosphate in the cytosol. Acyl-[acyl-carrier-protein] synthetase  (n-C12:0) (EC 6.2.1.), encoded by RR49_RS06090.
- Dodecanoyl-ACP (n-C12:0ACP) + H+ + Malonyl-[acyl-carrier protein] -> 3-Oxotetradecanoyl-[acyl-carrier protein] + Acyl carrier protein + CO2 in the cytosol. 3-oxoacyl-[acyl-carrier-protein] synthase (n-C14:0) (EC 2.3.1.86), encoded by RR49_RS04490.
- 3-Oxotetradecanoyl-[acyl-carrier protein] + H+ + NADPH <-> (R)-3-Hydroxytetradecanoyl-[acyl-carrier protein] + NADP+ in the cytosol. 3-oxoacyl-[acyl-carrier-protein] reductase (n-C14:0) (EC 2.3.1.86), encoded by RR49_RS07435 or RR49_RS09345 or RR49_RS09950 or fabG or RR49_RS13065 or WP_045248590.1.
- Acyl carrier protein + ATP + Decanoate (n-C10:0) -> AMP + Decanoyl-ACP (n-C10:0ACP) + Diphosphate in the cytosol. Acyl-[acyl-carrier-protein] synthetase  (n-C10:0) (EC 6.2.1.20), encoded by RR49_RS06090.
- Decanoyl-ACP (n-C10:0ACP) + H+ + Malonyl-[acyl-carrier protein] -> 3-Oxododecanoyl-[acyl-carrier protein] + Acyl carrier protein + CO2 in the cytosol. 3-oxoacyl-[acyl-carrier-protein] synthase (n-C12:0) (EC 2.3.1.86), encoded by RR49_RS04490.
- 3-Oxododecanoyl-[acyl-carrier protein] + H+ + NADPH <-> (R)-3-Hydroxydodecanoyl-[acyl-carrier protein] + NADP+ in the cytosol. 3-oxoacyl-[acyl-carrier-protein] reductase (n-C12:0) (EC 2.3.1.86), encoded by RR49_RS07435 or RR49_RS09345 or RR49_RS09950 or fabG or RR49_RS13065 or WP_045248590.1.
- Acyl carrier protein + ATP + Octanoate (n-C8:0) -> AMP + Octanoyl-ACP (n-C8:0ACP) + Diphosphate in the cytosol. Acyl-[acyl-carrier-protein] synthetase  (n-C8:0) (EC 6.2.1.), encoded by RR49_RS06090.
- H+ + Malonyl-[acyl-carrier protein] + Octanoyl-ACP (n-C8:0ACP) -> 3-Oxodecanoyl-[acyl-carrier protein] + Acyl carrier protein + CO2 in the cytosol. 3-oxoacyl-[acyl-carrier-protein] synthase (n-C10:0) (EC 2.3.1.86), encoded by RR49_RS04490.
- 3-Oxodecanoyl-[acyl-carrier protein] + H+ + NADPH <-> (R)-3-Hydroxydecanoyl-[acyl-carrier protein] + NADP+ in the cytosol. 3-oxoacyl-[acyl-carrier-protein] reductase (n-C10:0) (EC 2.3.1.86), encoded by RR49_RS07435 or RR49_RS09345 or RR49_RS09950 or fabG or RR49_RS13065 or WP_045248590.1.
- (R)-3-Hydroxydecanoyl-[acyl-carrier protein] -> H2O + Trans-Dec-2-enoyl-[acyl-carrier protein] in the cytosol. 3-hydroxyacyl-[acyl-carrier-protein] dehydratase (n-C10:0) (EC 4.2.1.59), no gene assigned.
- Trans-Dec-2-enoyl-[acyl-carrier protein] <-> Cis-dec-3-enoyl-[acyl-carrier protein] (n-C10:1) in the cytosol. Trans-2-decenoyl-ACP isomerase, no gene assigned.
- Cis-dec-3-enoyl-[acyl-carrier protein] (n-C10:1) + H+ + Malonyl-[acyl-carrier protein] -> 3-oxo-cis-dodec-5-enoyl-[acyl-carrier protein] + Acyl carrier protein + CO2 in the cytosol. 3-oxoacyl-[acyl-carrier-protein] synthase (n-C12:1) (EC 2.3.1.41), encoded by RR49_RS04490.
- 3-oxo-cis-dodec-5-enoyl-[acyl-carrier protein] + H+ + NADPH -> (R)-3-hydroxy-cis-dodec-5-enoyl-[acyl-carrier protein] + NADP+ in the cytosol. 3-oxoacyl-[acyl-carrier-protein] reductase (n-C12:1) (EC 1.1.1.100), encoded by RR49_RS07435 or RR49_RS09345 or RR49_RS09950 or fabG or RR49_RS13065 or WP_045248590.1.
- (R)-3-hydroxy-cis-dodec-5-enoyl-[acyl-carrier protein] -> H2O + Trans-3-cis-5-dodecenoyl-[acyl-carrier protein] in the cytosol. 3-hydroxyacyl-[acyl-carrier-protein] dehydratase (n-C12:1) (EC 4.2.1.61), no gene assigned.
- H+ + NADH + Trans-3-cis-5-dodecenoyl-[acyl-carrier protein] -> Cis-dodec-5-enoyl-[acyl-carrier protein] (n-C12:1) + NAD+ in the cytosol. Enoyl-[acyl-carrier-protein] reductase (NADH) (n-C12:1) (EC 1.3.1.9), no gene assigned.
- Cis-dodec-5-enoyl-[acyl-carrier protein] (n-C12:1) + H+ + Malonyl-[acyl-carrier protein] -> 3-oxo-cis-myristol-7-eoyl-[acyl-carrier protein] + Acyl carrier protein + CO2 in the cytosol. 3-oxoacyl-[acyl-carrier-protein] synthase (n-C14:1) (EC 2.3.1.41), encoded by RR49_RS04490.
- 3-oxo-cis-myristol-7-eoyl-[acyl-carrier protein] + H+ + NADPH -> (R)-3-hydroxy-cis-myristol-7-eoyl-[acyl-carrier protein] + NADP+ in the cytosol. 3-oxoacyl-[acyl-carrier-protein] reductase (n-C14:1) (EC 1.1.1.100), encoded by RR49_RS07435 or RR49_RS09345 or RR49_RS09950 or fabG or RR49_RS13065 or WP_045248590.1.
- (R)-3-hydroxy-cis-myristol-7-eoyl-[acyl-carrier protein] -> H2O + Trans-3-cis-7-myristoleoyl-[acyl-carrier protein] in the cytosol. 3-hydroxyacyl-[acyl-carrier-protein] dehydratase (n-C14:1) (EC 4.2.1.61), no gene assigned.
- H+ + NADH + Trans-3-cis-7-myristoleoyl-[acyl-carrier protein] -> NAD+ + Cis-tetradec-7-enoyl-[acyl-carrier protein] (n-C14:1) in the cytosol. Enoyl-[acyl-carrier-protein] reductase (NADH) (n-C14:1) (EC 1.3.1.9), no gene assigned.
- H2O + Cis-tetradec-7-enoyl-[acyl-carrier protein] (n-C14:1) -> Acyl carrier protein + H+ + Tetradecenoate (n-C14:1) in the cytosol. Fatty-acyl-ACP hydrolase (EC 3.1.2.14), no gene assigned.
- But-2-enoyl-[acyl-carrier protein] + H+ + NADPH -> Butyryl-ACP (n-C4:0ACP) + NADP+ in the cytosol. Enoyl-[acyl-carrier-protein] reductase (NADPH) (n-C4:0) (EC 2.3.1.86), no gene assigned.
- 2 D-Alanine + ATP <-> ADP + D-Alanyl-D-alanine + H+ + Phosphate in the cytosol. D-alanine-D-alanine ligase (reversible) (EC 6.3.2.4), encoded by RR49_RS12715.
- D-Alanyl-D-alanine + ATP + UDP-N-acetylmuramoyl-L-alanyl-D-gamma-glutamyl-meso-2,6-diaminopimelate -> ADP + H+ + Phosphate + UDP-N-acetylmuramoyl-L-alanyl-D-glutamyl-meso-2,6-diaminopimeloyl-D-alanyl-D-alanine in the cytosol. UDP-N-acetylmuramoyl-L-alanyl-D-glutamyl-meso-2,6-diaminopimeloyl-D-alanyl-D-alanine synthetase (EC 6.3.2.10), encoded by RR49_RS06310.
- Undecaprenyl phosphate + UDP-N-acetylmuramoyl-L-alanyl-D-glutamyl-meso-2,6-diaminopimeloyl-D-alanyl-D-alanine -> Undecaprenyl-diphospho-N-acetylmuramoyl-L-alanyl-D-glutamyl-meso-2,6-diaminopimeloyl-D-alanyl-D-alanine + UMP in the cytosol. Phospho-N-acetylmuramoyl-pentapeptide-transferase (meso-2,6-diaminopimelate) (EC 2.7.8.13), encoded by mraY.
- UDP-N-acetyl-D-glucosamine + Undecaprenyl-diphospho-N-acetylmuramoyl-L-alanyl-D-glutamyl-meso-2,6-diaminopimeloyl-D-alanyl-D-alanine -> H+ + Undecaprenyl-diphospho-N-acetylmuramoyl-(N-acetylglucosamine)-L-ala-D-glu-meso-2,6-diaminopimeloyl-D-ala-D-ala + UDP in the cytosol. UDP-N-acetylglucosamine-N-acetylmuramyl-(pentapeptide)pyrophosphoryl-undecaprenol N-acetylglucosamine transferase (EC 2.4.1.227), encoded by RR49_RS06330.
- ATP [cytosol] + CoA [cytosol] + Decanoate (n-C10:0) [periplasm] + H+ [periplasm] -> AMP [cytosol] + Decanoyl-CoA (n-C10:0CoA) [cytosol] + H+ [cytosol] + Diphosphate [cytosol]. Fatty-acid-CoA ligase (decanoate transport via vectoral Co-A coupling), encoded by RR49_RS09635 or RR49_RS13460.
- Decanoyl-CoA (n-C10:0CoA) + H2O -> CoA + Decanoate (n-C10:0) + H+ in the cytosol. Fatty-acid-CoA thioesterase (decanoate) (EC 3.1.2.2), encoded by RR49_RS12315.
- ATP [cytosol] + CoA [cytosol] + Dodecanoate (n-C12:0) [periplasm] + H+ [periplasm] -> AMP [cytosol] + Dodecanoyl-CoA (n-C12:0CoA) [cytosol] + H+ [cytosol] + Diphosphate [cytosol]. Fatty-acid-CoA ligase (dodecanoate transport via vectoral Co-A coupling), encoded by RR49_RS09635 or RR49_RS13460.
- Dodecanoyl-CoA (n-C12:0CoA) + H2O -> CoA + Dodecanoate (n-C12:0) + H+ in the cytosol. Fatty-acid-CoA thioesterase (dodecanoate) (EC 3.1.2.2), encoded by RR49_RS12315.
- ATP [cytosol] + CoA [cytosol] + H+ [periplasm] + Tetradecanoate (n-C14:0) [periplasm] -> AMP [cytosol] + H+ [cytosol] + Diphosphate [cytosol] + Tetradecanoyl-CoA (n-C14:0CoA) [cytosol]. Fatty-acid-CoA ligase (tetradecanoate transport via vectoral Co-A coupling), encoded by RR49_RS09635 or RR49_RS13460.
- H2O + Tetradecanoyl-CoA (n-C14:0CoA) -> CoA + H+ + Tetradecanoate (n-C14:0) in the cytosol. Fatty-acid-CoA thioesterase (tetradecanoate) (EC 3.1.2.2), encoded by RR49_RS12315.
- ATP [cytosol] + CoA [cytosol] + H+ [periplasm] + Tetradecenoate (n-C14:1) [periplasm] -> AMP [cytosol] + H+ [cytosol] + Diphosphate [cytosol] + Tetradecenoyl-CoA (n-C14:1CoA) [cytosol]. Fatty-acid-CoA ligase (tetradecenoate transport via vectoral Co-A coupling), encoded by RR49_RS09635 or RR49_RS13460.
- H2O + Tetradecenoyl-CoA (n-C14:1CoA) -> CoA + H+ + Tetradecenoate (n-C14:1) in the cytosol. Fatty-acid-CoA thioesterase (tetradecenoate), encoded by RR49_RS12315.
- ATP [cytosol] + CoA [cytosol] + H+ [periplasm] + Hexadecanoate (n-C16:0) [periplasm] -> AMP [cytosol] + H+ [cytosol] + Palmitoyl-CoA (n-C16:0CoA) [cytosol] + Diphosphate [cytosol]. Fatty-acid-CoA ligase (hexadecanoate transport via vectoral Co-A coupling), encoded by RR49_RS09635 or RR49_RS13460.
- H2O + Palmitoyl-CoA (n-C16:0CoA) -> CoA + H+ + Hexadecanoate (n-C16:0) in the cytosol. Fatty-acid-CoA thioesterase (hexadecanoate) (EC 3.1.2.22), encoded by RR49_RS12315.
- ATP [cytosol] + CoA [cytosol] + H+ [periplasm] + Hexadecenoate (n-C16:1) [periplasm] -> AMP [cytosol] + H+ [cytosol] + Hexadecenoyl-CoA (n-C16:1CoA) [cytosol] + Diphosphate [cytosol]. Fatty-acid-CoA ligase (hexadecenoate transport via vectoral Co-A coupling), encoded by RR49_RS09635 or RR49_RS13460.
- H2O + Hexadecenoyl-CoA (n-C16:1CoA) -> CoA + H+ + Hexadecenoate (n-C16:1) in the cytosol. Fatty-acid-CoA thioesterase (hexadecenoate), encoded by RR49_RS12315.
- ATP [cytosol] + CoA [cytosol] + H+ [periplasm] + Octadecanoate (n-C18:0) [periplasm] -> AMP [cytosol] + H+ [cytosol] + Diphosphate [cytosol] + Stearoyl-CoA (n-C18:0CoA) [cytosol]. Fatty-acid-CoA ligase (octadecanoate transport via vectoral Co-A coupling), encoded by RR49_RS09635 or RR49_RS13460.
- H2O + Stearoyl-CoA (n-C18:0CoA) -> CoA + H+ + Octadecanoate (n-C18:0) in the cytosol. Fatty-acid-CoA thioesterase (octadecanoate) (EC 3.1.2.2), encoded by RR49_RS12315.
- ATP [cytosol] + CoA [cytosol] + H+ [periplasm] + Octadecenoate (n-C18:1) [periplasm] -> AMP [cytosol] + H+ [cytosol] + Octadecenoyl-CoA (n-C18:1CoA) [cytosol] + Diphosphate [cytosol]. Fatty-acid-CoA ligase (octadecenoate transport via vectoral Co-A coupling), encoded by RR49_RS09635 or RR49_RS13460.
- H2O + Octadecenoyl-CoA (n-C18:1CoA) -> CoA + H+ + Octadecenoate (n-C18:1) in the cytosol. Fatty-acid-CoA thioesterase (octadecenoate), encoded by RR49_RS12315.
- ATP [cytosol] + CoA [cytosol] + H+ [periplasm] + Hexanoate (n-C6:0) [periplasm] -> AMP [cytosol] + H+ [cytosol] + Hexanoyl-CoA (n-C6:0CoA) [cytosol] + Diphosphate [cytosol]. Fatty-acid-CoA ligase (hexanoate transport via vectoral Co-A coupling), encoded by RR49_RS09635 or RR49_RS13460.
- H2O + Hexanoyl-CoA (n-C6:0CoA) -> CoA + H+ + Hexanoate (n-C6:0) in the cytosol. Fatty-acid-CoA thioesterase (hexanoate), encoded by RR49_RS12315.
- ATP [cytosol] + CoA [cytosol] + H+ [periplasm] + Octanoate (n-C8:0) [periplasm] -> AMP [cytosol] + H+ [cytosol] + Octanoyl-CoA (n-C8:0CoA) [cytosol] + Diphosphate [cytosol]. Fatty-acid-CoA ligase (octanoate transport via vectoral Co-A coupling), encoded by RR49_RS09635 or RR49_RS13460.
- H2O + Octanoyl-CoA (n-C8:0CoA) -> CoA + H+ + Octanoate (n-C8:0) in the cytosol. Fatty-acid-CoA thioesterase (octanoate), encoded by RR49_RS12315.
- Acetyl-CoA + D-Glucosamine 1-phosphate -> N-Acetyl-D-glucosamine 1-phosphate + CoA + H+ in the cytosol. Glucosamine-1-phosphate N-acetyltransferase (EC 2.3.1.157), encoded by glmU.
- N-Acetyl-D-glucosamine 1-phosphate + H+ + UTP -> Diphosphate + UDP-N-acetyl-D-glucosamine in the cytosol. UDP-N-acetylglucosamine diphosphorylase (EC 2.7.7.23), encoded by glmU.
- Phosphoenolpyruvate + UDP-N-acetyl-D-glucosamine -> Phosphate + UDP-N-acetyl-3-O-(1-carboxyvinyl)-D-glucosamine in the cytosol. UDP-N-acetylglucosamine 1-carboxyvinyltransferase (EC 2.5.1.7), encoded by murA.
- H+ + NADPH + UDP-N-acetyl-3-O-(1-carboxyvinyl)-D-glucosamine -> NADP+ + UDP-N-acetylmuramate in the cytosol. UDP-N-acetylenolpyruvoylglucosamine reductase (EC 1.3.1.98), encoded by RR49_RS09475.
- L-Alanine + ATP + UDP-N-acetylmuramate -> ADP + H+ + Phosphate + UDP-N-acetylmuramoyl-L-alanine in the cytosol. UDP-N-acetylmuramoyl-L-alanine synthetase (EC 6.3.2.8), encoded by murC.
- ATP + D-Glutamate + UDP-N-acetylmuramoyl-L-alanine -> ADP + H+ + Phosphate + UDP-N-acetylmuramoyl-L-alanyl-D-glutamate in the cytosol. UDP-N-acetylmuramoyl-L-alanyl-D-glutamate synthetase (EC 6.3.2.9), encoded by murD.
- Meso-2,6-Diaminoheptanedioate + ATP + UDP-N-acetylmuramoyl-L-alanyl-D-glutamate -> ADP + H+ + Phosphate + UDP-N-acetylmuramoyl-L-alanyl-D-gamma-glutamyl-meso-2,6-diaminopimelate in the cytosol. UDP-N-acetylmuramoyl-L-alanyl-D-glutamyl-meso-2,6-diaminopimelate synthetase (EC 6.3.2.13), encoded by RR49_RS01830 or RR49_RS10435.
- CTP + D-Glucose 1-phosphate + H+ <-> Diphosphate + CDP-glucose in the cytosol. Alpha-D-glucose cytidylyltransferase (EC 2.7.7.33), no gene assigned.
- CDP-glucose -> H2O + CDP-4-dehydro-6-deoxy-D-glucose in the cytosol. CDP glucose 4 6 dehydratase (EC 4.2.1.45), no gene assigned.
- H+ + NADH + CDP-4-dehydro-6-deoxy-D-glucose -> H2O + NAD+ + CDP-4-dehydro-3-6-dideoxy-D-glucose in the cytosol. CDP 4 dehydro 6 deoxyglucose reductase, no gene assigned.
- H+ + NADH + CDP-4-dehydro-3-6-dideoxy-D-glucose -> NAD+ + CDP-abequose in the cytosol. CDP abequose synthase, no gene assigned.
- CDP-abequose + Undecaprenyl diphosphate galactose-rhamnose-mannose -> CDP + H+ + Undecaprenyl diphosphate galactose-rhamnose-mannose-abequose in the cytosol. Abequosyl transferase, no gene assigned.
- Acetyl-CoA + Undecaprenyl diphosphate galactose-rhamnose-mannose-abequose -> CoA + Undecaprenyl diphosphate galactose-rhamnose-mannose-abequose-acetyl in the cytosol. O-antigen Acetyl-Transferase, no gene assigned.
- DTTP + D-Glucose 1-phosphate + H+ -> DTDPglucose + Diphosphate in the cytosol. Glucose-1-phosphate thymidylyltransferase (EC 2.7.7.24), encoded by rfbA or WP_045248263.1.
- DTDPglucose -> DTDP-4-dehydro-6-deoxy-D-glucose + H2O in the cytosol. DTDPglucose 4,6-dehydratase (EC 4.2.1.46), encoded by rfbB.
- DTDP-4-dehydro-6-deoxy-D-glucose -> DTDP-4-dehydro-6-deoxy-L-mannose in the cytosol. DTDP-4-dehydrorhamnose 3,5-epimerase (EC 5.1.3.13), no gene assigned.
- DTDP-4-dehydro-6-deoxy-L-mannose + H+ + NADPH -> DTDP-L-rhamnose + NADP+ in the cytosol. DTDP-4-dehydrorhamnose reductase (EC 1.1.1.133), encoded by rfbD.
- DTDP-L-rhamnose + Undecaprenyl diphosphate galactose -> DTDP + H+ + Undecaprenyl diphosphate galactose-rhamnose in the cytosol. Rhamnosyl transferase, no gene assigned.
- GDP-D-mannose + Undecaprenyl diphosphate galactose-rhamnose -> GDP + H+ + Undecaprenyl diphosphate galactose-rhamnose-mannose in the cytosol. Mannosyl transferase, no gene assigned.
- D-Glucose 1-phosphate + H+ + UTP -> Diphosphate + UDPglucose in the cytosol. UTP-glucose-1-phosphate uridylyltransferase (irreversible) (EC 2.7.7.9), encoded by galU or galU.
- H2O + 2 NAD+ + UDPglucose -> 3 H+ + 2 NADH + UDP-D-glucuronate in the cytosol. UDPglucose 6-dehydrogenase (EC 1.1.1.22), encoded by RR49_RS02465.
- D-Fructose 6-phosphate + L-Glutamine -> D-Glucosamine 6-phosphate + L-Glutamate in the cytosol. Glutamine-fructose-6-phosphate transaminase (EC 2.6.1.16), encoded by glmS.
- D-Glucosamine 1-phosphate <-> D-Glucosamine 6-phosphate in the cytosol. Phosphoglucosamine mutase (EC 5.4.2.10), encoded by pgm.
- D-Glutamate <-> L-Glutamate in the cytosol. Glutamate racemase (EC 5.1.1.3), encoded by murI.
- GDP + H+ + D-Mannose 1-phosphate -> GDP-D-mannose + Phosphate in the cytosol. Mannose-1-phosphate guanylyltransferase (GDP) (EC 2.7.7.22), encoded by RR49_RS11475.
- GDP-D-mannose + H2O -> GDP + H+ + D-Mannose in the cytosol. GDP-mannose mannosyl hydrolase, encoded by RR49_RS02470.
- H2O + 1D-myo-Inositol 1-phosphate -> Myo-Inositol + Phosphate in the cytosol. Myo-inositol 1-phosphatase (EC 3.1.3.25), encoded by RR49_RS09135.
- 2 Undecaprenyl-diphospho-N-acetylmuramoyl-(N-acetylglucosamine)-L-ala-D-glu-meso-2,6-diaminopimeloyl-D-ala-D-ala -> 2 H+ + Two linked disacharide pentapeptide murein units (uncrosslinked, middle of chain) + 2 Undecaprenyl diphosphate in the extracellular space. Murein polymerizing transglycosylase, encoded by RR49_RS02265.
- Two linked disacharide pentapeptide murein units (uncrosslinked, middle of chain) -> D-Alanine + Two disacharide linked murein units, pentapeptide crosslinked tetrapeptide (A2pm->D-ala) (middle of chain) in the extracellular space. Murein crosslinking transpeptidase 1A:(A2pm->D-ala) (periplasm), encoded by RR49_RS02265.
- Two linked disacharide pentapeptide murein units (uncrosslinked, middle of chain) -> D-Alanyl-D-alanine + Two disacharide linked murein units, pentapeptide corsslinked tripeptide (A2pm->A2pm) (middle of chain) in the extracellular space. Murein crosslinking transpeptidase 1B:(A2pm->A2pm) (periplasm), encoded by RR49_RS02265.
- Two linked disacharide pentapeptide murein units (uncrosslinked, middle of chain) + Undecaprenyl-diphospho-N-acetylmuramoyl-(N-acetylglucosamine)-L-ala-D-glu-meso-2,6-diaminopimeloyl-D-ala-D-ala -> H+ + Three linked disacharide pentapeptide murein units (uncrosslinked, middle of chain) + Undecaprenyl diphosphate in the extracellular space. Murein polymerizing transglycosylase 2 (three linked units), encoded by RR49_RS02265.
- Three linked disacharide pentapeptide murein units (uncrosslinked, middle of chain) -> 2 D-Alanine + Three disacharide linked murein units (pentapeptide crosslinked tetrapeptide (A2pm->D-ala) tetrapeptide corsslinked tetrapeptide (A2pm->D-ala)) (middle of chain) in the extracellular space. Murein crosslinking transpeptidase 1A:(A2pm->D-ala) (periplasm), encoded by RR49_RS02265.
- H2O + Undecaprenyl diphosphate -> H+ + Phosphate + Undecaprenyl phosphate in the extracellular space. Undecaprenyl-diphosphatase (periplasm), encoded by WP_084603863.1.
- H2O + Undecaprenyl diphosphate -> H+ + Phosphate + Undecaprenyl phosphate in the cytosol. Undecaprenyl-diphosphatase, encoded by RR49_RS11095 or WP_084603863.1.
- 2 H+ + Undecaprenyl phosphate + UDPgalactose -> UMP + Undecaprenyl diphosphate galactose in the cytosol. Undecaprenol-phosphate galactosephosphotransferase, no gene assigned.